Coenzyme A biosynthesis in Actinacidiphila paucisporea

Class: Cofactor biosynthesis. Proteins placed by automatic annotation (unreviewed entries).

Sub-pathway: CoA from (R)-pantothenate
Step 1 of 5: pantothenate kinase (EC 2.7.1.33). Genes: coaA (SAMN05216499_101168, A0A1M6TW34), coaX (SAMN05216499_12376, A0A1M7PGW0)
  (R)-pantothenate + ATP = (R)-4'-phosphopantothenate + ADP + H(+) [RHEA:16373]
Step 3 of 5: phosphopantothenoylcysteine decarboxylase (EC 4.1.1.36); phosphopantothenate--cysteine ligase (CTP) (EC 6.3.2.5). Genes: coaBC (SAMN05216499_14032, A0A1M7QRQ1)
  N-[(R)-4-phosphopantothenoyl]-L-cysteine + H(+) = (R)-4'-phosphopantetheine + CO2 [RHEA:16793]
  (R)-4'-phosphopantothenate + L-cysteine + CTP = N-[(R)-4-phosphopantothenoyl]-L-cysteine + CMP + diphosphate + H(+) [RHEA:19397]
Step 4 of 5: pantetheine-phosphate adenylyltransferase (EC 2.7.7.3). Genes: coaD (SAMN05216499_113122, A0A1M7KWI7)
  (R)-4'-phosphopantetheine + ATP + H(+) = 3'-dephospho-CoA + diphosphate [RHEA:19801]
Step 5 of 5: dephospho-CoA kinase (EC 2.7.1.24). Genes: coaE (SAMN05216499_106140, A0A1M7DPP1)
  3'-dephospho-CoA + ATP = ADP + CoA + H(+) [RHEA:18245]
